Nitrate reduction (assimilation) in Nocardiopsis aegyptia

Class: Nitrogen metabolism. Proteins placed by automatic annotation (unreviewed entries).

Member: assimilatory sulfite reductase (ferredoxin) (EC 1.8.7.1). Genes: HNR10_006150 (A0A7Z0JEC2)
  hydrogen sulfide + 6 oxidized [2Fe-2S]-[ferredoxin] + 3 H2O = sulfite + 6 reduced [2Fe-2S]-[ferredoxin] + 7 H(+) [RHEA:23132]
